DTTP biosynthesis in Paenibacillus thalictri

Class: Pyrimidine metabolism. Proteins placed by automatic annotation (unreviewed entries).

Member: thymidylate synthase (EC 2.1.1.45). Genes: thyA (EYB31_31350, A0A4Q9DG12)
  dUMP + (6R)-5,10-methylene-5,6,7,8-tetrahydrofolate = 7,8-dihydrofolate + dTMP [RHEA:12104]
